Valine, leucine and isoleucine biosynthesis - Jeongeupia wiesaeckerbachi
KEGG pathway jwk00290
Organism: Jeongeupia wiesaeckerbachi (Prokaryotes > Bacteria > Betaproteobacteria > Jeongeupia)
Derived from the reference map by orthology, which does not show that the pathway is active here.
Only part of this genome's gene assignments is listed here.
Class: Metabolism > Amino acid metabolism

## Valine/isoleucine biosynthesis, pyruvate => valine / 2-oxobutanoate => isoleucine (module M00019, complete in this genome)
Step 1: Pyruvate => (S)-2-Acetolactate. (S)-2-Acetolactate + CO2 <=> 2 Pyruvate (R00226, EC 2.2.1.6). Catalysed by acetolactate synthase I/II/III large subunit: ilvB (R0382_001535); acetolactate synthase I/III small subunit: ilvN (R0382_001534).
Step 2: (S)-2-Acetolactate <=> 3-Hydroxy-3-methyl-2-oxobutanoic acid (R05071, EC 1.1.1.86). Catalysed by ketol-acid reductoisomerase: ilvC (R0382_001533).
Step 3: 3-Hydroxy-3-methyl-2-oxobutanoic acid <=> (R)-2,3-Dihydroxy-3-methylbutanoate. (R)-2,3-Dihydroxy-3-methylbutanoate + NADP+ <=> 3-Hydroxy-3-methyl-2-oxobutanoic acid + NADPH + H+ (R04440, EC 1.1.1.86). Catalysed by ketol-acid reductoisomerase: ilvC.
  Alternative to steps 2-3: (S)-2-Acetolactate => (R)-2,3-Dihydroxy-3-methylbutanoate. (R)-2,3-Dihydroxy-3-methylbutanoate + NADP+ <=> (S)-2-Acetolactate + NADPH + H+ (R04439, EC 1.1.1.86). Catalysed by ketol-acid reductoisomerase: ilvC.
Step 4: (R)-2,3-Dihydroxy-3-methylbutanoate => 3-Methyl-2-oxobutanoic acid. (R)-2,3-Dihydroxy-3-methylbutanoate <=> 3-Methyl-2-oxobutanoic acid + H2O (R04441, EC 4.2.1.9). Catalysed by dihydroxy-acid dehydratase: ilvD (R0382_000485).
Step 5: 3-Methyl-2-oxobutanoic acid => L-Valine. Reaction R01214.
Step 6: New starting compound: 2-Oxobutanoate => (S)-2-Aceto-2-hydroxybutanoate. Pyruvate + 2-Oxobutanoate <=> (S)-2-Aceto-2-hydroxybutanoate + CO2 (R08648, EC 2.2.1.6). Catalysed by acetolactate synthase I/II/III large subunit: ilvB; acetolactate synthase I/III small subunit: ilvN.
Step 7: (S)-2-Aceto-2-hydroxybutanoate <=> (R)-3-Hydroxy-3-methyl-2-oxopentanoate (R05069, EC 1.1.1.86). Catalysed by ketol-acid reductoisomerase: ilvC.
Step 8: (R)-3-Hydroxy-3-methyl-2-oxopentanoate <=> (R)-2,3-Dihydroxy-3-methylpentanoate. (R)-2,3-Dihydroxy-3-methylpentanoate + NADP+ <=> (R)-3-Hydroxy-3-methyl-2-oxopentanoate + NADPH + H+ (R05068, EC 1.1.1.86). Catalysed by ketol-acid reductoisomerase: ilvC.
Step 9: (R)-2,3-Dihydroxy-3-methylpentanoate => (S)-3-Methyl-2-oxopentanoic acid. (R)-2,3-Dihydroxy-3-methylpentanoate <=> (S)-3-Methyl-2-oxopentanoic acid + H2O (R05070, EC 4.2.1.9). Catalysed by dihydroxy-acid dehydratase: ilvD.
Step 10: (S)-3-Methyl-2-oxopentanoic acid => L-Isoleucine. Reaction R02199.

## Leucine biosynthesis, 2-oxoisovalerate => 2-oxoisocaproate (module M00432, complete in this genome)
Step 1: 3-Methyl-2-oxobutanoic acid + Acetyl-CoA => alpha-Isopropylmalate. alpha-Isopropylmalate + CoA <=> Acetyl-CoA + 3-Methyl-2-oxobutanoic acid + H2O (R01213, EC 2.3.3.13). Catalysed by 2-isopropylmalate synthase: R0382_001519, R0382_003377.
Step 2: alpha-Isopropylmalate <=> (2R,3S)-3-Isopropylmalate. alpha-Isopropylmalate <=> 2-Isopropylmaleate + H2O (R03968, EC 4.2.1.33). Catalysed by 3-isopropylmalate/(R)-2-methylmalate dehydratase large subunit: leuC (R0382_002731); 3-isopropylmalate/(R)-2-methylmalate dehydratase small subunit: leuD (R0382_002733). Then: (2R,3S)-3-Isopropylmalate <=> 2-Isopropylmaleate + H2O (R04001, EC 4.2.1.33). Catalysed by 3-isopropylmalate/(R)-2-methylmalate dehydratase large subunit: leuC; 3-isopropylmalate/(R)-2-methylmalate dehydratase small subunit: leuD.
Step 3: (2R,3S)-3-Isopropylmalate => 4-Methyl-2-oxopentanoate. (2R,3S)-3-Isopropylmalate + NAD+ <=> (2S)-2-Isopropyl-3-oxosuccinate + NADH + H+ (R04426, EC 1.1.1.85). Catalysed by 3-isopropylmalate dehydrogenase: leuB (R0382_002736). Then: 4-Methyl-2-oxopentanoate + CO2 <=> (2S)-2-Isopropyl-3-oxosuccinate (R01652). Non-enzymatic.

## Isoleucine biosynthesis, pyruvate => 2-oxobutanoate (module M00535, partly present)
Step 1: Pyruvate => (R)-2-Methylmalate. Reaction R07399.
Step 2: (R)-2-Methylmalate => 2-Methylmaleate. (R)-2-Methylmalate <=> 2-Methylmaleate + H2O (R03896, EC 4.2.1.35). Catalysed by 3-isopropylmalate/(R)-2-methylmalate dehydratase large subunit: leuC; 3-isopropylmalate/(R)-2-methylmalate dehydratase small subunit: leuD.
Step 3: 2-Methylmaleate => D-erythro-3-Methylmalate. 2-Methylmaleate + H2O <=> D-erythro-3-Methylmalate (R03898, EC 4.2.1.35). Catalysed by 3-isopropylmalate/(R)-2-methylmalate dehydratase large subunit: leuC; 3-isopropylmalate/(R)-2-methylmalate dehydratase small subunit: leuD.
Step 4: D-erythro-3-Methylmalate => 2-Oxobutanoate. 2-Oxobutanoate + CO2 + NADH + H+ <=> D-erythro-3-Methylmalate + NAD+ (R00994, EC 1.1.1.85). Catalysed by 3-isopropylmalate dehydrogenase: leuB.

## Further reactions
  L-Threonine => 2-Oxobutanoate. L-Threonine <=> 2-Oxobutanoate + Ammonia (R00996, EC 4.3.1.19). Catalysed by threonine dehydratase: ilvA (R0382_000928).

## Modules complete in this genome
  Valine/isoleucine biosynthesis, pyruvate => valine / 2-oxobutanoate => isoleucine (M00019)
  Isoleucine biosynthesis, threonine => 2-oxobutanoate => isoleucine (M00570)
  Leucine biosynthesis, 2-oxoisovalerate => 2-oxoisocaproate (M00432)
